RNA processing > RNA 3'-end processing > snRNA maturation > DSP snRNA processing complex
Sorghum bicolor, MapMan bin assignment (PLAZA 5.0)

Identifier: 16.3.2.1
Parent bin: RNA processing > RNA 3'-end processing > snRNA maturation
Child terms with annotated genes: RNA processing > RNA 3'-end processing > snRNA maturation > DSP snRNA processing complex > component DSP2 (1); RNA processing > RNA 3'-end processing > snRNA maturation > DSP snRNA processing complex > component DSP3/SIEL (1); RNA processing > RNA 3'-end processing > snRNA maturation > DSP snRNA processing complex > component DSP4 (1); RNA processing > RNA 3'-end processing > snRNA maturation > DSP snRNA processing complex > nuclease component CPSF73-I (1)

RNA processing > RNA 3'-end processing > snRNA maturation > DSP snRNA processing complex > component DSP2 (1):
LOC8073649

RNA processing > RNA 3'-end processing > snRNA maturation > DSP snRNA processing complex > component DSP3/SIEL (1):
LOC8081461

RNA processing > RNA 3'-end processing > snRNA maturation > DSP snRNA processing complex > component DSP4 (1):
LOC8056145

RNA processing > RNA 3'-end processing > snRNA maturation > DSP snRNA processing complex > nuclease component CPSF73-I (1):
LOC8061396
